A KEGG organism pathway
Organism: Cervus canadensis (wapiti) (Eukaryotes > Animals > Mammals > Artiodactyla)
The steps and any description are KEGG's general ones. This genome's genes are matched to them by orthology.

Interactions and regulation (reference wiring, genes placed by orthology):
  COL1A2 group (COL1A2, COL1A1, COL2A1, COL4A3, COL4A4, COL4A6, COL4A5, COL4A2, COL4A1, COL6A3, COL6A1, COL6A2, COL6A6, COL6A5, COL9A1, COL9A2, COL9A3) activates the complex of ITGB1 + ITGA1.
  LAMC1 group (LAMC1, LAMB1, LAMA1, LAMA2, LAMA3, LAMA5, LAMA4, LAMB3, LAMB4, LAMC2, LAMC3, 122424462 [LAMB2], 122424593 [LAMB2]) activates the complex of ITGB1 + ITGA1.
  COL1A2 group activates the complex of ITGA2 + ITGB1.
  LAMC1 group activates the complex of ITGA2 + ITGB1.
  FN1 activates the complex of ITGA8 + ITGB1.
  VTN activates the complex of ITGA8 + ITGB1.
  TNXB group (TNXB, TNC, TNR, TNN) activates the complex of ITGA8 + ITGB1.
  The complex of NPNT + FREM2/FREM1 + FRAS1 activates the complex of ITGA8 + ITGB1.
  VTN activates the complex of ITGAV + ITGB3.
  FN1 activates the complex of ITGAV + ITGB3.
  VWF activates the complex of ITGAV + ITGB3.
  SPP1 activates the complex of ITGAV + ITGB3.
  IBSP activates the complex of ITGAV + ITGB3.
  DMP1 activates the complex of ITGAV + ITGB3.
  MEPE activates the complex of ITGAV + ITGB3.
  COL1A2 group activates CD44.
  CD44 is linked to Hyaluronic acid via Hyaluronic acid.
  FN1 activates CD44.
  LAMC1 group activates CD44.
  COL1A2 group activates SDC1/SDC4.
  FN1 activates SDC1/SDC4.
  CHAD activates the complex of ITGA2 + ITGB1.
  LAMC1 group activates the complex of ITGA3 + ITGB1.
  RELN activates the complex of ITGA3 + ITGB1.
  THBS1 group (THBS1, THBS3, THBS2, COMP, THBS4) activates the complex of ITGA3 + ITGB1.
  COL1A2 group activates the complex of ITGA3 + ITGB1.
  TNXB group activates the complex of ITGA9 + ITGB1.
  SPP1 activates the complex of ITGA9 + ITGB1.
  COL1A2 group activates the complex of ITGA9 + ITGB1.
  LAMC1 group activates the complex of ITGA9 + ITGB1.
  TNXB group activates the complex of ITGAV + ITGB3.
  THBS1 group activates the complex of ITGAV + ITGB3.
  VTN activates the complex of ITGA2B + ITGB3.
  FN1 activates the complex of ITGA2B + ITGB3.
  VWF activates the complex of ITGA2B + ITGB3.
  THBS1 group activates the complex of ITGA2B + ITGB3.
  THBS1 group activates SDC1/SDC4.
  TNXB group activates SDC1/SDC4.
  LAMC1 group activates SV2B/SV2A/SV2C.
  FN1 activates the complex of ITGA3 + ITGB1.
  FN1 activates the complex of ITGA4 + ITGB1.
  SPP1 activates the complex of ITGA4 + ITGB1.
  COL1A2 group activates the complex of ITGA10 + ITGB1.
  COL1A2 group activates the complex of ITGA11 + ITGB1.
  FN1 activates the complex of ITGAV + ITGB1.
  VTN activates the complex of ITGAV + ITGB5.
  IBSP activates the complex of ITGAV + ITGB5.
  SPP1 activates the complex of ITGAV + ITGB5.
  FN1 activates the complex of ITGB6 + ITGAV.
  THBS1 group activates 122438252 [CD36]/122438253 [CD36]/122438254 [CD36].
  VWF activates the complex of GP9 + GP1BB + GP1BA + GP5.
  COL1A2 group activates GP6.
  FN1 activates the complex of ITGA5 + ITGB1.
  LAMC1 group activates the complex of ITGA6 + ITGB1.
  SPP1 activates the complex of ITGAV + ITGB1.
  VTN activates the complex of ITGAV + ITGB1.
  DSPP activates the complex of ITGAV + ITGB1.
  TNXB group activates the complex of ITGB6 + ITGAV.
  COL1A2 group activates the complex of ITGB8 + ITGAV.
  FN1 activates the complex of ITGB8 + ITGAV.
  LAMC1 group activates the complex of ITGB8 + ITGAV.
  DSPP activates the complex of ITGB6 + ITGAV.
  LAMC1 group activates DAG1.
  AGRN activates DAG1.
  HSPG2 activates DAG1.
  THBS1 group activates CD47.
  LAMC1 group activates the complex of ITGA7 + ITGB1.
  FN1 activates the complex of ITGA4 + ITGB7.
  VTN activates the complex of ITGB8 + ITGAV.
  LAMC1 group activates the complex of ITGB4 + ITGA6.
  HMMR is linked to Hyaluronic acid via Hyaluronic acid.

Genes:
  VWF (122423250): von Willebrand factor [K03900]
  THBS3 (122432589): thrombospondin-3 [K04659]
  THBS2 (122433890): thrombospondin-2 [K04659]
  COMP (122440769): thrombospondin 2/3/4/5 [K04659]
  THBS4 (122443019): thrombospondin-4 [K04659]
  LAMC1 (122452508): laminin subunit gamma-1 [K05635]
  LAMB1 (122438320): laminin subunit beta-1 [K05636]
  LAMA1 (122425783): laminin subunit alpha-1 [K05637]
  LAMA2 (122434014): laminin subunit alpha-2 isoform X1 [K05637]
  FN1 (122426410): fibronectin isoform X1 [K05717]
  ITGB1 (122447938): integrin beta-1 isoform X1 [K05719]
  COL1A2 (122438102): collagen alpha-2(I) chain isoform X1 [K06236]
  COL1A1 (122443199): collagen alpha-1(I) chain isoform X1 [K06236]
  COL4A3 (122426125): collagen alpha-3(IV) chain [K06237]
  COL4A4 (122426397): collagen alpha-4(IV) chain isoform X1 [K06237]
  COL4A6 (122434442): collagen alpha-6(IV) chain isoform X1 [K06237]
  COL4A5 (122435152): collagen alpha-5(IV) chain isoform X1 [K06237]
  COL4A2 (122447620): collagen alpha-2(IV) chain [K06237]
  COL4A1 (122447621): collagen alpha-1(IV) chain [K06237]
  COL6A3 (122437292): collagen alpha-3(VI) chain isoform X1 [K06238]
  COL6A1 (122445441): collagen alpha-1(VI) chain isoform X1 [K06238]
  COL6A2 (122445442): collagen alpha-2(VI) chain isoform X1 [K06238]
  COL6A6 (122445494): collagen alpha-6(VI) chain [K06238]
  COL6A5 (122445496): collagen alpha-5(VI) chain isoform X1 [K06238]
  LAMA3 (122425623): laminin subunit alpha-3 isoform X1 [K06240]
  LAMA5 (122448122): laminin subunit alpha-5 [K06240]
  LAMA4 (122422681): laminin subunit alpha-4 isoform X1 [K06241]
  122424462: laminin, beta 2 [K06243]
  122424593: laminin, beta 2 [K06243]
  LAMB3 (122452540): laminin subunit beta-3 [K06244]
  LAMB4 (122438321): LOW QUALITY PROTEIN: laminin subunit beta-4 [K06245]
  LAMC2 (122452110): laminin subunit gamma-2 [K06246]
  LAMC3 (122442281): laminin subunit gamma-3 isoform X1 [K06247]
  CHAD (122443359): chondroadherin [K06248]
  RELN (122438288): reelin isoform X1 [K06249; EC 3.4.21.-]
  SPP1 (122422253): osteopontin [K06250]
  VTN (122448537): vitronectin [K06251]
  TNXB (122429307): tenascin-X isoform X1 [K06252]
  TNC (122431749): tenascin isoform X1 [K06252]
  TNR (122452451): tenascin-R [K06252]
  TNN (122452499): tenascin-N isoform X1 [K06252]
  IBSP (122422237): integrin binding sialoprotein [K06253]
  AGRN (122451970): agrin [K06254]
  HSPG2 (122426805): basement membrane-specific heparan sulfate proteoglycan core protein [K06255]
  CD44 (122449581): CD44 antigen isoform X1 [K06256]
  SDC1 (122442032): syndecan-1 [K06257]
  SV2B (122419701): MFS transporter, VNT family, synaptic vesicle glycoprotein 2 [K06258]
  SV2A (122434023): MFS transporter, VNT family, synaptic vesicle glycoprotein 2 [K06258]
  SV2C (122442985): MFS transporter, VNT family, synaptic vesicle glycoprotein 2 [K06258]
  122438252: platelet glycoprotein 4 [K06259]
  122438253: platelet glycoprotein 4-like [K06259]
  122438254: LOW QUALITY PROTEIN: platelet glycoprotein 4-like [K06259]
  GP5 (122444705): platelet glycoprotein V [K06260]
  GP1BA (122446558): LOW QUALITY PROTEIN: platelet glycoprotein Ib alpha chain [K06261]
  GP1BB (122454817): platelet glycoprotein Ib beta chain [K06262]
  GP9 (122424561): platelet glycoprotein IX [K06263]
  GP6 (122421230): platelet glycoprotein VI [K06264]
  DAG1 (122424327): dystroglycan 1 [K06265]
  CD47 (122428611): leukocyte surface antigen CD47 isoform X1 [K06266]
  HMMR (122439593): hyaluronan mediated motility receptor isoform X1 [K06267]
  ITGA2B (122440505): integrin alpha-IIb isoform X1 [K06476]
  ITGA1 (122454456): integrin alpha-1 isoform X1 [K06480]
  ITGA2 (122454231): integrin alpha-2 [K06481]
  ITGA3 (122443161): integrin alpha-3 [K06482]
  ITGA4 (122453527): integrin alpha-4 isoform X1 [K06483]
  ITGA5 (122427124): integrin alpha-5 [K06484]
  ITGA6 (122453606): integrin alpha-6 isoform X1 [K06485]
  ITGAV (122453909): integrin alpha-V isoform X1 [K06487]
  ITGB3 (122439965): integrin beta-3 [K06493]
  ITGB4 (122436836): integrin beta-4 isoform X1 [K06525]
  ITGA7 (122427802): integrin alpha-7 isoform X1 [K06583]
  ITGA8 (122447805): integrin alpha-8 isoform X1 [K06584]
  ITGA9 (122424328): integrin alpha-9 [K06585]
  ITGA10 (122433693): integrin alpha-10 isoform X1 [K06586]
  ITGA11 (122443085): integrin alpha-11 [K06587]
  ITGB5 (122444653): integrin beta-5 isoform X1 [K06588]
  ITGB6 (122453949): integrin beta-6 isoform X1 [K06589]
  ITGB7 (122427252): integrin beta-7 [K06590]
  ITGB8 (122438189): integrin beta-8 [K06591]
  NPNT (122422090): nephronectin [K06824]
  COL9A1 (122422566): collagen alpha-1(IX) chain [K08131]
  COL9A2 (122437161): collagen alpha-2(IX) chain [K08131]
  COL9A3 (122448181): collagen alpha-3(IX) chain [K08131]
  SDC4 (122448411): syndecan-4 [K16338]
  THBS1 (122443364): thrombospondin-1 isoform X1 [K16857]
  COL2A1 (122427141): collagen alpha-1(II) chain isoform X1 [K19719]
  DMP1 (122428380): dentin matrix acidic phosphoprotein 1 [K23328]
  FRAS1 (122428139): extracelluar matrix protein FRAS1 [K23379]
  FREM2 (122447476): FRAS1-related extracelluar matrix protein 1/2 [K23380]
  FREM1 (122453200): FRAS1-related extracelluar matrix protein 1/2 [K23380]
  DSPP (122428032): dentin sialophosphoprotein [K23573]
  MEPE (122422236): matrix extracellular phosphoglycoprotein [K26442]

The pathway described above: ECM-receptor interaction - Cervus canadensis (wapiti)
KEGG pathway ccad04512
Class: Environmental Information Processing > Signaling molecules and interaction
